Organism: Puniceibacterium antarcticum. Proteins placed by automatic annotation (unreviewed entries).

Sub-pathway: (S)-malate from isocitrate
Step 2 of 2: malate synthase (EC 2.3.3.9). Genes: glcB (P775_27515, A0A2G8QWN8)
  glyoxylate + acetyl-CoA + H2O = (S)-malate + CoA + H(+) [RHEA:18181]

Pathway: glyoxylate cycle (carbohydrate metabolism) in Puniceibacterium antarcticum.
